Organism: Mus musculus (translated from human by orthology)

Regulation collected from pathway and interaction resources:
- Ar (Androgen receptor) regulates transcription of [this gene product] [HTRIdb; PMID 20610535]

Target: Fign
Identifier: Q9ERZ6
Protein name: Fidgetin